Histidine biosynthesis in Gluconobacter oxydans DSM 3504

Genome GCF_000583855.1 (Alphaproteobacteria); 10 of 11 orthologous groups present.

- PrsA, Phosphoribosylpyrophosphate synthetase (COG0462; EC 2.7.6.1): GLS_RS05270 (WP_011252531.1, 310 aa)
  D-ribose 5-phosphate + ATP = 5-phospho-alpha-D-ribose 1-diphosphate + AMP + H(+)
- HisG, ATP phosphoribosyltransferase (COG0040; EC 2.4.2.17): GLS_RS05390 (WP_041111502.1, 241 aa)
  1-(5-phospho-beta-D-ribosyl)-ATP + diphosphate = 5-phospho-alpha-D-ribose 1-diphosphate + ATP
- HisI2, Phosphoribosyl-ATP pyrophosphohydrolase (COG0140; EC 3.6.1.31): GLS_RS02525 (WP_011252065.1, 133 aa)
  1-(5-phospho-beta-D-ribosyl)-ATP + H2O = 1-(5-phospho-beta-D-ribosyl)-5'-AMP + diphosphate + H(+)
- HisI1, Phosphoribosyl-AMP cyclohydrolase (COG0139; EC 3.5.4.19): GLS_RS10800 (WP_024716786.1, 136 aa)
  1-(5-phospho-beta-D-ribosyl)-5'-AMP + H2O = 1-(5-phospho-beta-D-ribosyl)-5-[(5-phospho-beta-D-ribosylamino)methylideneamino]imidazole-4-carboxamide
- HisA, Phosphoribosylformimino-5-aminoimidazole carboxamide ribonucleotide (ProFAR) isomerase (COG0106; EC 5.3.1.16): GLS_RS02515 (WP_041112571.1, 450 aa)
  1-(5-phospho-beta-D-ribosyl)-5-[(5-phospho-beta-D-ribosylamino)methylideneamino]imidazole-4-carboxamide = 5-[(5-phospho-1-deoxy-D-ribulos-1-ylimino)methylamino]-1-(5-phospho-beta-D-ribosyl)imidazole-4-carboxamide
- HisF, Imidazole glycerol-phosphate, synthase subunit (COG0107; EC 4.3.2.10): GLS_RS02520 (WP_041110959.1, 253 aa)
  5-[(5-phospho-1-deoxy-D-ribulos-1-ylimino)methylamino]-1-(5-phospho-beta-D-ribosyl)imidazole-4-carboxamide + L-glutamine = D-erythro-1-(imidazol-4-yl)glycerol 3-phosphate + 5-amino-1-(5-phospho-beta-D-ribosyl)imidazole-4-carboxamide + L-glutamate + H(+)
- HisH, Imidazole glycerol-phosphate synthase, glutamine amidotransferase subunit (COG0118; EC 4.3.2.10): GLS_RS02510 (WP_041110957.1, 212 aa)
  5-[(5-phospho-1-deoxy-D-ribulos-1-ylimino)methylamino]-1-(5-phospho-beta-D-ribosyl)imidazole-4-carboxamide + L-glutamine = D-erythro-1-(imidazol-4-yl)glycerol 3-phosphate + 5-amino-1-(5-phospho-beta-D-ribosyl)imidazole-4-carboxamide + L-glutamate + H(+)
- HisB2, Imidazole glycerol-phosphate dehydratase (COG0131; EC 4.2.1.19): GLS_RS02500 (WP_041110954.1, 198 aa)
  D-erythro-1-(imidazol-4-yl)glycerol 3-phosphate = 3-(imidazol-4-yl)-2-oxopropyl phosphate + H2O
- HisB1/GmhB, Histidinol phosphatase, HAD superfamily (COG0241; EC 3.1.3.15): GLS_RS13165 (WP_080691942.1, 401 aa)
  L-histidinol phosphate + H2O = L-histidinol + phosphate
- HisD, Histidinol dehydrogenase (COG0141; EC 1.1.1.23): GLS_RS05395 (WP_041111503.1, 430 aa)
  L-histidinol + 2 NAD(+) + H2O = L-histidine + 2 NADH + 3 H(+)
Not found in this genome: HIS2 (COG1387)
